L-threonine degradation via oxydo-reductase pathway in Prevotella heparinolytica

Class: Amino-acid degradation. Proteins placed by automatic annotation (unreviewed entries).

Sub-pathway: glycine from L-threonine
Step 2 of 2: glycine C-acetyltransferase (EC 2.3.1.29). Genes: kbl (EII33_04645, A0A3P2AF76)
  glycine + acetyl-CoA = (2S)-2-amino-3-oxobutanoate + CoA [RHEA:20736]
